Organism: Arabidopsis thaliana
Source: MapMan bin assignment (PLAZA 5.0)

Genes assigned to this bin (23):
ARF22 ARF2 ARF4 ARF18 ARF13 ARF20 ARF1 ARF16 ARF21 ARF17 ARF8 ARF6 NPH4 ETT ARF12 ARF9 ARF23 ARF10 ARF19 ARF11 ARF15 ARF14 MP

MapMan bin: RNA biosynthesis > transcriptional regulation > B3  transcription factor superfamily > transcription factor (ARF)
Identifier: 15.5.5.1
Parent bin: RNA biosynthesis > transcriptional regulation > B3  transcription factor superfamily
